UMP biosynthesis via salvage pathway in Cercocebus atys

Class: Pyrimidine metabolism. Proteins placed by automatic annotation (unreviewed entries).

Sub-pathway: UMP from uridine
Step 1 of 1: uridine/cytidine kinase (EC 2.7.1.48). Genes: ENSCATG00000026648.1 (A0A2K5L7E1), ENSCATG00000043669.1 (A0A2K5NX35)
  uridine + ATP = UMP + ADP + H(+) [RHEA:16825]
  cytidine + ATP = CMP + ADP + H(+) [RHEA:24674]
Step 1 of 1: uridine/cytidine kinase (EC 2.7.1.48). Genes: ENSCATG00000024308.1 (A0A2K5L5E0), ENSCATG00000026648.1 (A0A2K5L7H4)
  cytidine + ATP = CMP + ADP + H(+) [RHEA:24674]
  uridine + ATP = UMP + ADP + H(+) [RHEA:16825]

Sub-pathway: uracil from uridine (phosphorylase route)
Step 1 of 1: uridine phosphorylase (EC 2.4.2.3); pyrimidine-nucleoside phosphorylase (EC 2.4.2.2). Genes: ENSCATG00000040025.1 (A0A2K5N9L4)
  uridine + phosphate = alpha-D-ribose 1-phosphate + uracil [RHEA:24388]
Step 1 of 1: uridine phosphorylase (EC 2.4.2.3); pyrimidine-nucleoside phosphorylase (EC 2.4.2.2). Genes: ENSCATG00000040025.1 (A0A2K5N9W5)
  uridine + phosphate = alpha-D-ribose 1-phosphate + uracil [RHEA:24388]
  2'-deoxyuridine + phosphate = 2-deoxy-alpha-D-ribose 1-phosphate + uracil [RHEA:22824]
